Organism: Komagataeibacter rhaeticus. Proteins placed by automatic annotation (unreviewed entries).

Sub-pathway: (S)-allantoin from urate
Step 3 of 3: 2-oxo-4-hydroxy-4-carboxy-5-ureidoimidazoline decarboxylase (EC 4.1.1.97). Genes: uraD (GWK63_04150, A0A858JII0)
  5-hydroxy-2-oxo-4-ureido-2,5-dihydro-1H-imidazole-5-carboxylate + H(+) = (S)-allantoin + CO2 [RHEA:26301]

Pathway: urate degradation (purine metabolism) in Komagataeibacter rhaeticus.
